AGORA2 Bacillus sonorensis L12: Glyoxylate and dicarboxylate metabolism
Organism: Bacillus sonorensis L12
11 reactions and 14 genes.

- Formate + Nicotinamide adenine dinucleotide → Carbon dioxide + Nicotinamide adenine dinucleotide - reduced in the cytosol. Formate Dehydrogenase (EC 1.2.1.2), encoded by g.31657.CDS.3608 or g.31657.CDS.1134 or g.31657.CDS.1693 or g.31657.CDS.3715.
- Coenzyme A + proton + L-malate ⇌ Acetyl-CoA + glyoxylate + Water in the cytosol. Glyoxylate synthase, reversible (EC 2.3.3.9), encoded by 1274524.3.4045_44.peg.
- glyoxylate + Water + Nicotinamide adenine dinucleotide → 2 proton + Nicotinamide adenine dinucleotide - reduced + oxalate(2-) in the cytosol. Glyoxylate Oxidase, encoded by g.31657.CDS.1804 or g.31657.CDS.507.
- glyoxylate + proton + Nicotinamide adenine dinucleotide - reduced → glycolate + Nicotinamide adenine dinucleotide in the cytosol. Glycolate dehydrogenase (NAD) (EC 1.1.1.26), encoded by ((g.31657.CDS.3669 or g.31657.CDS.2938 or g.31657.CDS.3237) and (g.31657.CDS.3237 or g.31657.CDS.3669)) or (g.31657.CDS.3237 or g.31657.CDS.2938 or g.31657.CDS.3669).
- glycolate + O2 → glyoxylate + Hydrogen peroxide in the cytosol. Glycolate oxidase (EC 1.1.3.15), encoded by g.31657.CDS.4221 and unknown gene.
- glyoxylate + proton + Nicotinamide adenine dinucleotide phosphate - reduced → glycolate + Nicotinamide adenine dinucleotide phosphate in the cytosol. Glycolate Dehydrogenase (NADP) (EC 1.1.1.79), encoded by (g.31657.CDS.2938 or g.31657.CDS.3237 or g.31657.CDS.3669) and (g.31657.CDS.3669 or g.31657.CDS.3237).
- proton + L-tartrate ⇌ Carbon dioxide + D-glycerate in the cytosol. (R,R)-tartrate carboxy-lyase (D-glycerate-forming) (EC 4.1.1.73), encoded by (g.31657.CDS.3231 and g.31657.CDS.3231) or g.31657.CDS.3847.
- 2-Hydroxy-3-oxopropanoate + proton + Nicotinamide adenine dinucleotide phosphate - reduced ⇌ D-glycerate + Nicotinamide adenine dinucleotide phosphate in the cytosol. tartronate semialdehyde reductase, NADP (EC 1.1.1.60), encoded by g.31657.CDS.2671 or g.31657.CDS.2671.
- Nicotinamide adenine dinucleotide + L-tartrate ⇌ proton + Nicotinamide adenine dinucleotide - reduced + Oxaloglycolate in the cytosol. tartrate dehydrogenase (EC 1.1.1.93), encoded by (g.31657.CDS.3231 and g.31657.CDS.3231) or g.31657.CDS.3231.
- Nicotinamide adenine dinucleotide + meso-Tartrate ⇌ proton + Nicotinamide adenine dinucleotide - reduced + Oxaloglycolate in the cytosol. meso-Tartaric acid:NAD+ oxidoreductase (EC 1.1.1.93), encoded by (g.31657.CDS.3231 and g.31657.CDS.3231) or g.31657.CDS.3231.
- 2-Hydroxy-3-oxopropanoate + proton + Nicotinamide adenine dinucleotide - reduced → D-glycerate + Nicotinamide adenine dinucleotide in the cytosol. tartronate semialdehyde reductase irreversible, encoded by g.31657.CDS.2671 or g.31657.CDS.2671.

Genes: g.31657.CDS.3608, g.31657.CDS.1134, g.31657.CDS.1693, g.31657.CDS.3715, g.31657.CDS.1804, g.31657.CDS.507, 1274524.3.4045_44.peg, g.31657.CDS.3669, g.31657.CDS.2938, g.31657.CDS.3237, g.31657.CDS.4221, g.31657.CDS.3231, g.31657.CDS.3847, g.31657.CDS.2671